Organism: Selaginella moellendorffii
Source: MapMan bin assignment (PLAZA 5.0)

Genes assigned to this bin (3):
- SMO234G0008
- SMO353G0058
- SMO367G1021

MapMan bin: Cellular respiration > oxidative phosphorylation > cytochrome c oxidase complex > accessory assembly components > metallochaperone component HCC/SCO1
Identifier: 2.4.5.2.9
Parent bin: Cellular respiration > oxidative phosphorylation > cytochrome c oxidase complex > accessory assembly components
